Pathway: Riboflavin metabolism - Eggerthella sp. YY7918
KEGG pathway eyy00740
Organism: Eggerthella sp. YY7918 (Prokaryotes > Bacteria > Actinomycetota > Eggerthella)
Genes are placed on KEGG's reference pathway by orthology. The organism may not use every step.
Class: Metabolism > Metabolism of cofactors and vitamins

Reactions
* Riboflavin => FMN. ATP + Riboflavin <=> ADP + FMN (R00549, EC 2.7.1.26). Catalysed by riboflavin kinase / FMN adenylyltransferase: RibF (EGYY_12720).
* FMN => FAD. ATP + FMN <=> Diphosphate + FAD (R00161, EC 2.7.7.2). Catalysed by riboflavin kinase / FMN adenylyltransferase: RibF.
* Dimethylallyl diphosphate => Dimethylallyl phosphate. Dimethylallyl diphosphate + H2O <=> Dimethylallyl phosphate + Orthophosphate (R12896, EC 3.6.1.-). Catalysed by ADP-ribose diphosphatase: MutT (EGYY_23580).
* Prenol => Dimethylallyl phosphate. Prenol + ATP <=> Dimethylallyl phosphate + ADP (R12897, EC 2.7.1.-). Catalysed by hydroxyethylthiazole kinase: EGYY_09730.

Compounds on the reference map, across all species
FAD; GTP; FMN; D-Ribulose 5-phosphate; Dimethylallyl diphosphate; Riboflavin; Ribitol; Reduced riboflavin; 5-Amino-6-(5'-phosphoribosylamino)uracil; 2,5-Diamino-6-(5-phospho-D-ribosylamino)pyrimidin-4(3H)-one; FADH2; Prenol; Lumichrome; Reduced FMN; Dimethylbenzimidazole; 6,7-Dimethyl-8-(D-ribityl)lumazine; 5-Amino-6-(5'-phospho-D-ribitylamino)uracil; 5-Amino-6-(1-D-ribitylamino)uracil; 7-Hydroxy-6-methyl-8-ribityllumazine; L-3,4-Dihydroxybutan-2-one 4-phosphate; 2-Amino-5-formylamino-6-(5-phospho-D-ribosylamino)pyrimidin-4(3H)-one; 2,5-Diamino-6-(5-phospho-D-ribitylamino)pyrimidin-4(3H)-one; Dimethylallyl phosphate; Prenylated FMNH2

Related pathways
* Pentose phosphate pathway; Pentose and glucuronate interconversions; Purine metabolism; Porphyrin metabolism; Terpenoid backbone biosynthesis
